# Glyma.12G120700 targets

Organism: Glycine max
Source: PlantRegMap
Method: promoter motif matches that lie in conserved elements or pass the FunTFBS conservation filter

Targets with a functional binding site (FunTFBS) (80):
Glyma.01G170700, Glyma.02G111900, Glyma.02G114200, Glyma.02G132400, Glyma.02G190100, Glyma.02G280400, Glyma.03G119800, Glyma.03G146400, Glyma.04G015400, Glyma.04G109500, Glyma.04G199700, Glyma.05G088600, Glyma.05G092000, Glyma.05G198600, Glyma.05G241000, Glyma.06G106500, Glyma.06G298000, Glyma.07G122500, Glyma.07G172200, Glyma.07G179500, Glyma.08G048000, Glyma.08G128500, Glyma.08G181400, Glyma.08G205200, Glyma.08G335400,
Glyma.08G337600, Glyma.08G346300, Glyma.09G044200, Glyma.09G065200, Glyma.09G169600, Glyma.09G271200, Glyma.10G011900, Glyma.10G047000, Glyma.10G060800, Glyma.10G061000, Glyma.10G061800, Glyma.10G090400, Glyma.10G123900, Glyma.10G286500, Glyma.10G295900, Glyma.11G004000, Glyma.11G108000, Glyma.11G138700, Glyma.11G241600, Glyma.12G014500, Glyma.12G036100, Glyma.12G063700, Glyma.12G097200, Glyma.12G101600, Glyma.12G216300,
Glyma.13G084900, Glyma.13G095500, Glyma.13G324300, Glyma.14G093400, Glyma.15G037300, Glyma.15G103600, Glyma.15G148900, Glyma.15G213800, Glyma.15G242100, Glyma.16G009200, Glyma.16G052900, Glyma.16G055800, Glyma.16G074200, Glyma.16G082300, Glyma.16G083400, Glyma.16G104500, Glyma.16G204400, Glyma.17G107400, Glyma.18G015400, Glyma.18G136700, Glyma.18G201800, Glyma.18G234700, Glyma.19G097000, Glyma.19G103700, Glyma.19G149700,
Glyma.19G214700, Glyma.19G232900, Glyma.20G028400, Glyma.20G067500, Glyma.20G233800

Targets with a motif in a conserved element (536):
Glyma.10G011400, Glyma.09G223800, Glyma.16G028900, Glyma.10G143900, Glyma.03G019500, Glyma.04G039300, Glyma.19G007900, Glyma.15G098800, Glyma.09G073300, Glyma.03G222100, Glyma.16G186900, Glyma.19G120100, Glyma.10G228500, Glyma.12G003200, Glyma.20G035100, Glyma.09G121900, Glyma.06G141800, Glyma.06G238200, Glyma.07G058400, Glyma.15G092500, Glyma.11G088800, Glyma.13G247600, Glyma.10G170600, Glyma.17G167100, Glyma.18G246600,
Glyma.08G335900, Glyma.04G041800, Glyma.05G116600, Glyma.11G255100, Glyma.06G257800, Glyma.15G069200, Glyma.03G103000, Glyma.02G051800, Glyma.02G162500, Glyma.07G216400, Glyma.02G022800, Glyma.17G167800, Glyma.05G064500, Glyma.01G190600, Glyma.12G011100, Glyma.17G143800, Glyma.08G233500, Glyma.10G227900, Glyma.06G060300, Glyma.06G148800, Glyma.04G016700, Glyma.10G027000, Glyma.13G021800, Glyma.04G087300, Glyma.13G234100,
Glyma.01G239700, Glyma.05G007400, Glyma.09G045800, Glyma.11G020700, Glyma.15G107700, Glyma.06G283600, Glyma.U033900, Glyma.20G028100, Glyma.06G122900, Glyma.07G164200, Glyma.13G021900, Glyma.05G178600, Glyma.07G165600, Glyma.08G103200, Glyma.13G204200, Glyma.03G264100, Glyma.03G202700, Glyma.10G129900, Glyma.15G091300, Glyma.03G188400, Glyma.17G038500, Glyma.02G215400, Glyma.12G141800, Glyma.16G035100, Glyma.07G011200,
Glyma.17G120800, Glyma.02G001600, Glyma.18G007800, Glyma.15G034000, Glyma.19G198100, Glyma.14G087400, Glyma.14G188900, Glyma.05G092500, Glyma.12G019800, Glyma.14G070900, Glyma.14G069700, Glyma.16G001400, Glyma.04G148100, Glyma.17G038400, Glyma.16G001300, Glyma.09G114000, Glyma.11G174000, Glyma.06G057800, Glyma.08G334300, Glyma.06G190800, Glyma.12G171200, Glyma.06G295200, Glyma.12G179100, Glyma.09G102900, Glyma.08G046500,
Glyma.01G072500, Glyma.08G140800, Glyma.13G316800, Glyma.20G103100, Glyma.11G165000, Glyma.02G129000, Glyma.01G041600, Glyma.17G255000, Glyma.13G019400, Glyma.04G104800, Glyma.14G061600, Glyma.02G030100, Glyma.15G102800, Glyma.08G137700, Glyma.07G005000, Glyma.10G288500, Glyma.20G043200, Glyma.13G159100, Glyma.14G080600, Glyma.03G005900, Glyma.19G178300, Glyma.11G085700, Glyma.10G093900, Glyma.16G139600, Glyma.18G014900,
Glyma.20G079600, Glyma.09G172500, Glyma.17G251900, Glyma.05G183000, Glyma.06G245300, Glyma.16G140100, Glyma.19G185000, Glyma.17G159700, Glyma.10G018300, Glyma.01G150100, Glyma.11G240200, Glyma.04G027400, Glyma.09G035300, Glyma.07G149000, Glyma.10G160000, Glyma.03G240800, Glyma.09G110800, Glyma.15G029800, Glyma.13G022100, Glyma.15G048100, Glyma.07G056000, Glyma.06G116700, Glyma.20G094400, Glyma.16G148500, Glyma.15G108600,
Glyma.18G258800, Glyma.09G112300, Glyma.05G181000, Glyma.19G073600, Glyma.17G215800, Glyma.06G289800, Glyma.15G110700, Glyma.13G293300, Glyma.08G051300, Glyma.11G067700, Glyma.14G066600, Glyma.07G001700, Glyma.09G200500, Glyma.06G150800, Glyma.16G013300, Glyma.07G019600, Glyma.19G230100, Glyma.04G210700, Glyma.09G148700, Glyma.02G104200, Glyma.01G167800, Glyma.18G075500, Glyma.13G024300, Glyma.20G128400, Glyma.10G073300,
Glyma.12G211300, Glyma.10G266700, Glyma.17G053200, Glyma.09G046300, Glyma.19G119600, Glyma.03G003800, Glyma.11G028600, Glyma.06G116800, Glyma.18G072600, Glyma.04G236500, Glyma.11G171400, Glyma.13G367800, Glyma.08G284400, Glyma.01G063100, Glyma.10G178900, Glyma.01G213800, Glyma.13G088400, Glyma.11G139000, Glyma.14G203200, Glyma.14G128500, Glyma.16G132100, Glyma.15G226000, Glyma.14G025000, Glyma.02G109200, Glyma.03G081400,
Glyma.01G009600, Glyma.01G079700, Glyma.10G038800, Glyma.13G163500, Glyma.02G257900, Glyma.07G052300, Glyma.17G244800, Glyma.08G172000, Glyma.06G118100, Glyma.18G098200, Glyma.03G190900, Glyma.19G253900, Glyma.12G135700, Glyma.12G206400, Glyma.10G220700, Glyma.19G143500, Glyma.15G095800, Glyma.13G022700, Glyma.13G050800, Glyma.20G186100, Glyma.08G018400, Glyma.18G029500, Glyma.11G190100, Glyma.07G066300, Glyma.13G016100,
Glyma.17G159400, Glyma.03G169400, Glyma.17G111800, Glyma.18G123400, Glyma.15G101200, Glyma.08G222600, Glyma.06G001000, Glyma.06G162400, Glyma.08G344900, Glyma.18G066500, Glyma.01G070000, Glyma.16G200400, Glyma.15G012800, Glyma.14G210800, Glyma.05G021300, Glyma.19G146300, Glyma.17G136300, Glyma.01G005400, Glyma.11G217700, Glyma.08G349700, Glyma.20G199700, Glyma.11G082600, Glyma.09G031800, Glyma.03G108200, Glyma.05G241800,
Glyma.06G027500, Glyma.01G026800, Glyma.13G016300, Glyma.14G099100, Glyma.U011200, Glyma.12G003600, Glyma.05G085900, Glyma.13G024100, Glyma.04G085500, Glyma.05G146300, Glyma.16G133100, Glyma.15G145500, Glyma.20G019300, Glyma.19G249000, Glyma.13G125200, Glyma.04G041900, Glyma.15G227200, Glyma.02G008600, Glyma.06G309300, Glyma.16G086400, Glyma.01G022000, Glyma.13G021100, Glyma.03G195500, Glyma.20G162000, Glyma.14G123200,
Glyma.06G243500, Glyma.06G120900, Glyma.12G074300, Glyma.11G225100, Glyma.14G087600, Glyma.02G254900, Glyma.07G041200, Glyma.18G263000, Glyma.06G206800, Glyma.17G200600, Glyma.04G168900, Glyma.03G013200, Glyma.12G206300, Glyma.08G133800, Glyma.18G202100, Glyma.13G126500, Glyma.03G258600, Glyma.14G215800, Glyma.10G227800, Glyma.02G006400, Glyma.08G311100, Glyma.13G011200, Glyma.06G042000, Glyma.07G222400, Glyma.15G206300,
Glyma.03G222200, Glyma.15G074800, Glyma.19G024600, Glyma.07G001300, Glyma.04G253700, Glyma.04G213000, Glyma.08G188500, Glyma.13G065600, Glyma.18G104500, Glyma.09G034400, Glyma.09G233600, Glyma.02G224400, Glyma.02G245600, Glyma.15G005900, Glyma.03G141300, Glyma.12G165100, Glyma.10G259100, Glyma.09G114200, Glyma.18G240000, Glyma.13G367400, Glyma.13G017300, Glyma.03G144600, Glyma.15G072600, Glyma.20G088200, Glyma.14G112500,
Glyma.06G286400, Glyma.06G165800, Glyma.04G246000, Glyma.01G009300, Glyma.02G273600, Glyma.09G165800, Glyma.08G049500, Glyma.09G199800, Glyma.10G098800, Glyma.13G060800, Glyma.20G065400, Glyma.19G152500, Glyma.16G142100, Glyma.08G168300, Glyma.10G136000, Glyma.01G228300, Glyma.08G045600, Glyma.09G008200, Glyma.12G207000, Glyma.16G080300, Glyma.09G225500, Glyma.13G126000, Glyma.11G256900, Glyma.06G104200, Glyma.02G146600,
Glyma.11G176900, Glyma.11G162300, Glyma.16G024900, Glyma.07G202500, Glyma.20G020600, Glyma.05G175600, Glyma.01G222700, Glyma.11G042300, Glyma.13G368800, Glyma.18G290800, Glyma.06G000900, Glyma.11G181800, Glyma.01G090100, Glyma.13G078400, Glyma.05G062000, Glyma.10G285300, Glyma.11G061600, Glyma.17G098800, Glyma.04G022800, Glyma.19G071500, Glyma.16G041400, Glyma.18G041900, Glyma.15G246400, Glyma.10G216600, Glyma.07G233500,
Glyma.06G040600, Glyma.01G213300, Glyma.07G070000, Glyma.13G012100, Glyma.20G034000, Glyma.20G017300, Glyma.02G085700, Glyma.11G229700, Glyma.19G025700, Glyma.13G272600, Glyma.18G071000, Glyma.19G168700, Glyma.02G095600, Glyma.07G058100, Glyma.05G077800, Glyma.10G100400, Glyma.15G022200, Glyma.12G027900, Glyma.11G170300, Glyma.07G065100, Glyma.17G223700, Glyma.10G066800, Glyma.11G184400, Glyma.03G019700, Glyma.14G171800,
Glyma.09G171100, Glyma.18G240200, Glyma.17G136800, Glyma.02G248600, Glyma.13G228200, Glyma.02G115700, Glyma.19G152800, Glyma.18G037000, Glyma.04G184400, Glyma.12G165000, Glyma.18G302000, Glyma.20G013400, Glyma.17G195700, Glyma.06G291600, Glyma.10G181500, Glyma.12G092700, Glyma.02G089400, Glyma.03G032000, Glyma.11G230200, Glyma.20G051300, Glyma.08G132800, Glyma.03G015500, Glyma.15G113600, Glyma.20G094700, Glyma.04G106400,
Glyma.09G215100, Glyma.02G308600, Glyma.10G156400, Glyma.11G011000, Glyma.04G241400, Glyma.16G066200, Glyma.05G054400, Glyma.18G025300, Glyma.17G104400, Glyma.04G055400, Glyma.20G208900, Glyma.19G136800, Glyma.03G198200, Glyma.02G300700, Glyma.17G078100, Glyma.01G159900, Glyma.06G036100, Glyma.15G205800, Glyma.16G108800, Glyma.19G081300, Glyma.11G054100, Glyma.08G366800, Glyma.08G043400, Glyma.20G225700, Glyma.20G054300,
Glyma.13G288300, Glyma.13G175800, Glyma.04G065500, Glyma.05G053900, Glyma.10G048900, Glyma.02G246400, Glyma.20G020700, Glyma.19G037300, Glyma.06G059700, Glyma.06G318000, Glyma.07G165700, Glyma.01G199600, Glyma.08G333700, Glyma.16G090500, Glyma.11G018900, Glyma.10G014100, Glyma.13G318900, Glyma.03G230900, Glyma.11G242200, Glyma.08G035700, Glyma.17G093900, Glyma.16G083000, Glyma.04G138500, Glyma.08G269100, Glyma.07G081600,
Glyma.06G234200, Glyma.05G081400, Glyma.20G194300, Glyma.10G149500, Glyma.02G051900, Glyma.09G211400, Glyma.09G177500, Glyma.05G035900, Glyma.12G084200, Glyma.02G253400, Glyma.01G113900, Glyma.02G215300, Glyma.U025900, Glyma.01G175500, Glyma.15G175700, Glyma.02G241100, Glyma.02G243900, Glyma.19G193200, Glyma.02G091900, Glyma.19G170700, Glyma.20G084300, Glyma.13G221200, Glyma.09G052500, Glyma.02G272900, Glyma.18G063000,
Glyma.11G158800, Glyma.16G057800, Glyma.10G214100, Glyma.11G158400, Glyma.15G112600, Glyma.20G124700, Glyma.03G105600, Glyma.08G283900, Glyma.15G066200, Glyma.01G053000, Glyma.13G130900, Glyma.13G111400, Glyma.19G158800, Glyma.02G233600, Glyma.12G060100, Glyma.03G156500, Glyma.08G252600, Glyma.11G007300, Glyma.03G065800, Glyma.08G023000, Glyma.17G083100, Glyma.06G017300, Glyma.07G228900, Glyma.02G133400, Glyma.10G079400,
Glyma.18G127300, Glyma.14G138900, Glyma.17G010500, Glyma.05G033000, Glyma.07G169200, Glyma.04G029300, Glyma.10G125300, Glyma.06G264500, Glyma.18G039200, Glyma.13G236600, Glyma.13G277700
